AGORA2 Dyadobacter beijingensis DSM 21582: CoA synthesis
Organism: Dyadobacter beijingensis DSM 21582
12 reactions and 11 genes.

- 2-Dehydropantoate <=> 3-methyl-2-oxobutanoate + formaldehyde in the cytosol. 2 dehydropantoate formaldehyde lyase 3 methyl 2 oxobutanoate forming, encoded by g.29596.CDS.517. MetaNetX MNXR7147.
- 3-methyl-2-oxobutanoate + H2O + 5,10-Methylenetetrahydrofolate => 2-Dehydropantoate + 5,6,7,8-Tetrahydrofolate in the cytosol. 3-methyl-2-oxobutanoate hydroxymethyltransferase (EC 2.1.2.11), encoded by 1121482.3.peg.4735. MetaNetX MNXR3626.
- 2-Dehydropantoate + H+ + NADPH <=> NADP+ + (R)-Pantoate in the cytosol. 2 dehydropantoate 2 reductase (EC 1.1.1.169), encoded by g.29596.CDS.4583. MetaNetX MNXR1788.
- beta-alanine + ATP + (R)-Pantoate => AMP + H+ + (R)-Pantothenate + Diphosphate in the cytosol. pantothenate synthase (EC 6.3.2.1), encoded by 1121482.3.peg.2035. MetaNetX MNXR4088.
- ATP + (R)-Pantothenate => D-4-Phosphopantothenate + ADP + H+ in the cytosol. Pantothenate Kinase (EC 2.7.1.33), encoded by 1121482.3.peg.1626 or 1121482.3.peg.2729. Rhea 16376; KEGG R03018; MetaNetX MNXR103050.
- D-4-Phosphopantothenate + ATP + L-cysteine => N-((R)-4-Phosphopantothenoyl)-L-cysteine + AMP + H+ + Diphosphate in the cytosol. Phosphopantothenate-Cysteine Ligase (EC 6.3.2.-, 6.3.2.5), encoded by 1121482.3.peg.2738. Rhea 25159; KEGG R04230; MetaNetX MNXR103120.
- N-((R)-4-Phosphopantothenoyl)-L-cysteine + H+ => CO2 + Pantetheine 4-phosphate in the cytosol. Phosphopantothenoylcysteine Decarboxylase (EC 4.1.1.36), encoded by 1121482.3.peg.2738. Rhea 16796; KEGG R03269; MetaNetX MNXR103098.
- ATP + H+ + Pantetheine 4-phosphate => Dephospho-CoA + Diphosphate in the cytosol. Phosphopantetheine Adenylyltransferase (Ec 2.7.7.3), encoded by 1121482.3.peg.4187. MetaNetX MNXR4514.
- ATP + Dephospho-CoA => ADP + CoA + H+ in the cytosol. Dephospho Coenzyme A Kinase (EC 2.7.1.24), encoded by 1121482.3.peg.2422. Rhea 18248; KEGG R00130; MetaNetX MNXR97762.
- D-4-Phosphopantothenate + CTP + L-cysteine => N-((R)-4-Phosphopantothenoyl)-L-cysteine + CMP + H+ + Diphosphate in the cytosol. (R)-4-Phosphopantothenate:L-Cysteine Ligase Ec:6.3.2.5, encoded by g.29596.CDS.2423. MetaNetX MNXR4400.
- apoprotein + CoA => acyl carrier protein + H+ + adenosine 3,5-bismonophosphate(4-) in the cytosol. acyl-carrier protein synthase (EC 2.7.8.7), no gene assigned. MetaNetX MNXR81542.
- acyl carrier protein + H2O => apoprotein + H+ + Pantetheine 4-phosphate in the cytosol. [acyl-carrier-protein] phosphodiesterase (EC 3.1.4.14), encoded by g.29596.CDS.3553. MetaNetX MNXR81549.

Genes: g.29596.CDS.517, g.29596.CDS.3553, 1121482.3.peg.2422, g.29596.CDS.4583, 1121482.3.peg.4735, 1121482.3.peg.2035, 1121482.3.peg.1626, 1121482.3.peg.2729, 1121482.3.peg.2738, 1121482.3.peg.4187, g.29596.CDS.2423